Glutathione metabolism in Hansschlegelia beijingensis

Class: Sulfur metabolism. Proteins placed by automatic annotation (unreviewed entries).

Member: gamma-glutamyltransferase (EC 2.3.2.2); glutathione gamma-glutamate hydrolase (EC 3.4.19.13). Genes: GGR24_001733 (A0A7W6D1U5)
  an N-terminal (5-L-glutamyl)-[peptide] + an alpha-amino acid = 5-L-glutamyl amino acid + an N-terminal L-alpha-aminoacyl-[peptide] [RHEA:23904]
  glutathione + H2O = L-cysteinylglycine + L-glutamate [RHEA:28807]
  an S-substituted glutathione + H2O = an S-substituted L-cysteinylglycine + L-glutamate [RHEA:59468]
